# Cornified envelope formation - Brevipalpus obovatus
KEGG pathway bobo04382
Organism: Brevipalpus obovatus (Eukaryotes > Animals > other Arthropods > Chelicerates)
Derived from the reference map by orthology, which does not show that the pathway is active here.
Only part of this genome's gene assignments is listed here.
Class: Organismal Systems > Development and regeneration

## Genes
  mts (141851694): serine/threonine-protein phosphatase 2A catalytic subunit [K04382; EC 3.1.3.16]
